A KEGG organism pathway
Organism: Allocoprococcus comes (Prokaryotes > Bacteria > Clostridia > Allocoprococcus)
Projected from a reference pathway through KEGG orthologs, so not all of it need apply to this organism.

## Reactions
* L-Glutamate <=> Ammonia + 2-Oxoglutarate. L-Glutamate + NADP+ + H2O <=> 2-Oxoglutarate + Ammonia + NADPH + H+ (R00248, EC 1.4.1.13, 1.4.1.4). Catalysed by glutamate dehydrogenase (NADP+): gdhA (I6K69_04285); glutamate synthase (NADPH) large chain: gltB (I6K69_03450); glutamate synthase (NADPH) small chain: gltA (I6K69_00815), I6K69_03445.
* L-Glutamine + 2-Oxoglutarate => L-Glutamate. 2 L-Glutamate + NADP+ <=> L-Glutamine + 2-Oxoglutarate + NADPH + H+ (R00114, EC 1.4.1.13). Catalysed by glutamate synthase (NADPH) large chain: gltB; glutamate synthase (NADPH) small chain: gltA, I6K69_03445.
* L-Glutamate => L-Glutamine. ATP + L-Glutamate + Ammonia <=> ADP + Orthophosphate + L-Glutamine (R00253, EC 6.3.1.2). Catalysed by glutamine synthetase: glnA (I6K69_05620), I6K69_13010, I6K69_13015.
* L-Glutamine => Ammonia + L-Glutamate. L-Glutamine + H2O <=> L-Glutamate + Ammonia (R00256, EC 3.5.1.2, 6.3.5.5). Catalysed by glutaminase: glsA (I6K69_09700); carbamoyl-phosphate synthase large subunit: carB (I6K69_03010); carbamoyl-phosphate synthase small subunit: I6K69_03015.
* L-Glutamine => Carbamoyl phosphate. 2 ATP + L-Glutamine + HCO3- + H2O <=> 2 ADP + Orthophosphate + L-Glutamate + Carbamoyl phosphate (R00575, EC 6.3.5.5). Catalysed by carbamoyl-phosphate synthase large subunit: carB; carbamoyl-phosphate synthase small subunit: I6K69_03015.
* L-Glutamine => D-Glucosamine 6-phosphate. L-Glutamine + D-Fructose 6-phosphate <=> L-Glutamate + D-Glucosamine 6-phosphate (R00768, EC 2.6.1.16). Catalysed by glutamine---fructose-6-phosphate transaminase (isomerizing): glmS (I6K69_00165), glmS (I6K69_04500).
* L-Glutamine => 5-Phosphoribosylamine. 5-Phosphoribosylamine + Diphosphate + L-Glutamate <=> L-Glutamine + 5-Phospho-alpha-D-ribose 1-diphosphate + H2O (R01072, EC 2.4.2.14). Catalysed by amidophosphoribosyltransferase: purF (I6K69_02965), I6K69_09515.
* (S)-1-Pyrroline-5-carboxylate <=> L-Glutamate. (S)-1-Pyrroline-5-carboxylate + NAD+ + 2 H2O <=> L-Glutamate + NADH + H+ (R00707, EC 1.2.1.88). Catalysed by 1-pyrroline-5-carboxylate dehydrogenase: I6K69_05365.
* (S)-1-Pyrroline-5-carboxylate <=> L-Glutamate. (S)-1-Pyrroline-5-carboxylate + NADP+ + 2 H2O <=> L-Glutamate + NADPH + H+ (R00708, EC 1.2.1.88). Catalysed by 1-pyrroline-5-carboxylate dehydrogenase: I6K69_05365.
* L-Alanine <=> Pyruvate. L-Alanine + 2-Oxoglutarate <=> Pyruvate + L-Glutamate (R00258, EC 2.6.1.2). Catalysed by alanine-synthesizing transaminase: I6K69_07935.
* L-Aspartate <=> Oxaloacetate. L-Aspartate + 2-Oxoglutarate <=> Oxaloacetate + L-Glutamate (R00355, EC 2.6.1.1). Catalysed by aspartate aminotransferase: I6K69_15615.
* L-Aspartate => Oxaloacetate. L-Aspartate + H2O + Oxygen <=> Oxaloacetate + Ammonia + Hydrogen peroxide (R00357, EC 1.4.3.16). Catalysed by L-aspartate oxidase: I6K69_10610.
* L-Aspartate => L-Asparagine. ATP + L-Aspartate + Ammonia <=> AMP + Diphosphate + L-Asparagine (R00483, EC 6.3.1.1). Catalysed by aspartate--ammonia ligase: I6K69_04205.
* L-Asparagine => L-Aspartate. L-Asparagine + H2O <=> L-Aspartate + Ammonia (R00485, EC 3.5.1.1). Catalysed by L-asparaginase: I6K69_06665.
* L-Aspartate => Fumarate. L-Aspartate <=> Fumarate + Ammonia (R00490, EC 4.3.1.1). Catalysed by aspartate ammonia-lyase: I6K69_03115.
* L-Aspartate <=> D-Aspartate (R00491, EC 5.1.1.13). Catalysed by aspartate racemase: I6K69_13990.
* L-Aspartate <=> L-Asparagine. ATP + L-Aspartate + L-Glutamine + H2O <=> AMP + Diphosphate + L-Asparagine + L-Glutamate (R00578, EC 6.3.5.4). Catalysed by asparagine synthase (glutamine-hydrolysing): asnB (I6K69_09410).
* L-Aspartate => N6-(1,2-Dicarboxyethyl)-AMP. GTP + IMP + L-Aspartate <=> GDP + Orthophosphate + N6-(1,2-Dicarboxyethyl)-AMP (R01135, EC 6.3.4.4). Catalysed by adenylosuccinate synthase: I6K69_04210.
* N6-(1,2-Dicarboxyethyl)-AMP => Fumarate. N6-(1,2-Dicarboxyethyl)-AMP <=> Fumarate + AMP (R01083, EC 4.3.2.2). Catalysed by adenylosuccinate lyase: I6K69_02960.
* L-Aspartate => N-Carbamoyl-L-aspartate. Carbamoyl phosphate + L-Aspartate <=> Orthophosphate + N-Carbamoyl-L-aspartate (R01397, EC 2.1.3.2). Catalysed by aspartate carbamoyltransferase catalytic subunit: pyrB (I6K69_03710); aspartate carbamoyltransferase regulatory subunit: I6K69_03715.
* L-Aspartate => N-(L-Arginino)succinate. ATP + L-Citrulline + L-Aspartate <=> AMP + Diphosphate + N-(L-Arginino)succinate (R01954, EC 6.3.4.5). Catalysed by argininosuccinate synthase: I6K69_04455.
* N-(L-Arginino)succinate => Fumarate. N-(L-Arginino)succinate <=> Fumarate + L-Arginine (R01086, EC 4.3.2.1). Catalysed by argininosuccinate lyase: argH (I6K69_00425).

The pathway described above: Alanine, aspartate and glutamate metabolism - Allocoprococcus comes
KEGG pathway ccom00250
Class: Metabolism > Amino acid metabolism
